Pyrimidine biosynthesis in Pelosinus fermentans JBW45

Genome GCF_000271665.2 (Negativicutes); 9 of 10 orthologous groups present.

- PyrB, Asparta (COG0540; Hte carbamoyltransferase, catalytic subunit): JBW_RS13625 (WP_007935389.1, 318 aa)
- AllB, Dihydroorotase (COG0044; EC 3.5.2.3): JBW_RS12530 (WP_007952594.1, 459 aa), JBW_RS13620 (WP_007955477.1, 429 aa)
  (S)-dihydroorotate + H2O = N-carbamoyl-L-aspartate + H(+)
- PyrD, Dihydroorotate dehydrogenase (COG0167; EC 1.3.5.2): JBW_RS12550 (WP_007952588.1, 1092 aa), JBW_RS13600 (WP_007955471.1, 307 aa)
  (S)-dihydroorotate + a quinone = orotate + a quinol
- PyrE, Orotate phosphoribosyltransferase (COG0461; EC 2.4.2.10): JBW_RS13590 (WP_007955468.1, 190 aa)
  orotidine 5'-phosphate + diphosphate = orotate + 5-phospho-alpha-D-ribose 1-diphosphate
- PyrF, Orotidine-5'-phosphate decarboxylase (COG0284; EC 4.1.1.23): JBW_RS13595 (WP_007955469.1, 239 aa)
  orotidine 5'-phosphate + H(+) = UMP + CO2
- Adk, Adenylate kinase (COG0563; EC 2.7.4.3): JBW_RS19055 (WP_007961560.1, 215 aa)
  AMP + ATP = 2 ADP
- PyrH, Uridylate kinase (COG0528; EC 2.7.4.22): JBW_RS09970 (WP_007934806.1, 239 aa)
  UMP + ATP = UDP + ADP
- Ndk, Nucleoside diphosphate kinase (COG0105; EC 2.7.4.6): JBW_RS10450 (WP_007952996.1, 138 aa)
  (1) a ribonucleoside 5'-diphosphate + ATP = a ribonucleoside 5'-triphosphate + ADP. (2) a 2'-deoxyribonucleoside 5'-diphosphate + ATP = a 2'-deoxyribonucleoside 5'-triphosphate + ADP
- PyrG, CTP synthase (UTP-ammonia lyase) (COG0504; EC 6.3.4.2): JBW_RS20290 (WP_007953962.1, 534 aa)
  UTP + L-glutamine + ATP + H2O = CTP + L-glutamate + ADP + phosphate + 2 H(+)
Not found in this genome: PyrC (COG0418)
